MapMan bin: Cell cycle organisation > organelle division > plastid division > peptidoglycan system
Species: Hordeum vulgare
Database: MapMan bin assignment (PLAZA 5.0)
Identifier: 13.6.1.8
Parent bin: Cell cycle organisation > organelle division > plastid division
Child terms with annotated genes: Cell cycle organisation > organelle division > plastid division > peptidoglycan system > UDP-N-acetylmuramic acid pentapeptide formation (2); Cell cycle organisation > organelle division > plastid division > peptidoglycan system > GlcNAc:UDP-N-acetylmuramic acid pentapeptide-PP-undecaprenol formation (1)

Cell cycle organisation > organelle division > plastid division > peptidoglycan system > UDP-N-acetylmuramic acid pentapeptide formation (2):
Horvu_MOREX_1H01G339300, Horvu_MOREX_2H01G097700

Cell cycle organisation > organelle division > plastid division > peptidoglycan system > GlcNAc:UDP-N-acetylmuramic acid pentapeptide-PP-undecaprenol formation (1):
- Horvu_MOREX_3H01G184300
